Gemmobacter-aquarius (paromita98/RECONSTRUCTION-OF-GENOME-SCALE-METABOLIC-MODEL): lauryl-hydroxychlorobactene glucoside biosynthesis
Organism: Paragemmobacter aquarius
8 reactions and 1 gene.

1. lycopene hydro-lyase (1-hydroxy-1,2-dihydrolycopene-forming) (rxn07347_c0), EC 4.2.1.131
   H2O + gamma-Carotene -> 1'-Hydroxy-gamma-carotene  (cytosol)
   Genes: NZ_CP028918_1_1136105_1135275

2. lycopene hydro-lyase (1-hydroxy-1,2-dihydrolycopene-forming) (rxn07350_c0), EC 4.2.1.131
   H2O + Lycopene -> Rhodopin  (cytosol)
   Genes: NZ_CP028918_1_1136105_1135275

3. lycopene hydro-lyase (1-hydroxy-1,2-dihydrolycopene-forming) (rxn07353_c0), EC 4.2.1.131
   H2O + Anhydrorhodovibrin <-> Rhodovibrin  (cytosol)
   Genes: NZ_CP028918_1_1136105_1135275

4. lycopene hydro-lyase (1-hydroxy-1,2-dihydrolycopene-forming) (rxn07359_c0), EC 4.2.1.131
   H2O + 3,4-Dihydroanhydrorhodovibrin <-> 3',4'-Dihydrorhodovibrin  (cytosol)
   Genes: NZ_CP028918_1_1136105_1135275

5. lycopene hydro-lyase (1-hydroxy-1,2-dihydrolycopene-forming) (rxn07363_c0), EC 4.2.1.131
   H2O + Neurosporene -> Chloroxanthin  (cytosol)
   Genes: NZ_CP028918_1_1136105_1135275

6. lycopene hydro-lyase (1-hydroxy-1,2-dihydrolycopene-forming) (rxn07367_c0), EC 4.2.1.131
   H2O + Spheroidene <-> Hydroxyspheroidene  (cytosol)
   Genes: NZ_CP028918_1_1136105_1135275

7. lycopene hydro-lyase (1-hydroxy-1,2-dihydrolycopene-forming) (rxn07370_c0), EC 4.2.1.131
   H2O + Spheroidenone <-> Hydroxyspheroidenone  (cytosol)
   Genes: NZ_CP028918_1_1136105_1135275

8. lycopene hydro-lyase (1-hydroxy-1,2-dihydrolycopene-forming) (rxn07374_c0), EC 4.2.1.131
   H2O + Chlorobactene -> Hydroxychlorobactene  (cytosol)
   Genes: NZ_CP028918_1_1136105_1135275